Fatty acid biosynthesis in Nitrincola tapanii

Class: Lipid metabolism. Proteins placed by automatic annotation (unreviewed entries).

Member: enoyl-[acyl-carrier-protein] reductase (NADH) (EC 1.3.1.9); trans-2-enoyl-CoA reductase (NAD(+)) (EC 1.3.1.44). Genes: fabV (E1H14_06675, A0A5A9W327)
  a 2,3-saturated acyl-[ACP] + NAD(+) = a (2E)-enoyl-[ACP] + NADH + H(+) [RHEA:10240]
  a 2,3-saturated acyl-CoA + NAD(+) = a (2E)-enoyl-CoA + NADH + H(+) [RHEA:18177]
Member: 3-hydroxyacyl-[acyl-carrier-protein] dehydratase (EC 4.2.1.59); trans-2-decenoyl-[acyl-carrier-protein] isomerase (EC 5.3.3.14). Genes: fabA (E1H14_00890, A0A5A9WA71)
  a (3R)-hydroxyacyl-[ACP] = a (2E)-enoyl-[ACP] + H2O [RHEA:13097]
  (3R)-hydroxydecanoyl-[ACP] = (2E)-decenoyl-[ACP] + H2O [RHEA:41860]
  (2E)-decenoyl-[ACP] = (3Z)-decenoyl-[ACP] [RHEA:23568]
Member: 3-oxoacyl-[acyl-carrier-protein] reductase (EC 1.1.1.100). Genes: fabG (E1H14_05620, A0A5A9W5X0)
  a (3R)-hydroxyacyl-[ACP] + NADP(+) = a 3-oxoacyl-[ACP] + NADPH + H(+) [RHEA:17397]
Member: beta-ketoacyl-[acyl-carrier-protein] synthase I (EC 2.3.1.41). Genes: fabB (E1H14_00885, A0A5A9W699)
  a fatty acyl-[ACP] + malonyl-[ACP] + H(+) = a 3-oxoacyl-[ACP] + holo-[ACP] + CO2 [RHEA:22836]
  (3Z)-decenoyl-[ACP] + malonyl-[ACP] + H(+) = 3-oxo-(5Z)-dodecenoyl-[ACP] + holo-[ACP] + CO2 [RHEA:54940]
Member: beta-ketoacyl-[acyl-carrier-protein] synthase I (EC 2.3.1.41); beta-ketoacyl-[acyl-carrier-protein] synthase II (EC 2.3.1.179). Genes: fabF (E1H14_05610, A0A5A9W424)
  a fatty acyl-[ACP] + malonyl-[ACP] + H(+) = a 3-oxoacyl-[ACP] + holo-[ACP] + CO2 [RHEA:22836]
  (9Z)-hexadecenoyl-[ACP] + malonyl-[ACP] + H(+) = 3-oxo-(11Z)-octadecenoyl-[ACP] + holo-[ACP] + CO2 [RHEA:55040]
Other members. Genes: E1H14_10845 (A0A5A9VZ88), acpP (E1H14_05615, A0A5A9W5U0)
